Pentose phosphate pathway in Mobiluncus curtisii ATCC 43063

Genome GCF_000196535.1 (Actinomycetota); 5 of 8 orthologous groups present.

- Pgl, 6-phosphogluconolactonase (COG0363; EC 3.1.1.31): HMPREF0573_RS06390 (WP_013189291.1, 263 aa)
  6-phospho-D-glucono-1,5-lactone + H2O = 6-phospho-D-gluconate + H(+)
- Gnd, 6-phosphogluconate dehydrogenase (COG0362; EC 1.1.1.44): HMPREF0573_RS03125 (WP_004007867.1, 479 aa)
  6-phospho-D-gluconate + NADP(+) = D-ribulose 5-phosphate + CO2 + NADPH
- Rpe, Ribulose-5-phosphate 3-epimerase (COG0036; EC 5.1.3.1): HMPREF0573_RS08325 (WP_004006801.1, 220 aa)
  D-ribulose 5-phosphate = D-xylulose 5-phosphate
- RpiB, Ribose 5-phosphate isomerase B (COG0698; EC 5.3.1.6): HMPREF0573_RS05800 (WP_004007255.1, 166 aa)
  aldehydo-D-ribose 5-phosphate = D-ribulose 5-phosphate
- TktA, Transketolase (COG0021; EC 2.2.1.1): HMPREF0573_RS07895 (WP_013189508.1, 693 aa)
  D-sedoheptulose 7-phosphate + D-glyceraldehyde 3-phosphate = aldehydo-D-ribose 5-phosphate + D-xylulose 5-phosphate
Not found in this genome: Zwf (COG0364), RpiA (COG0120), TalB (COG0176)
